MapMan bin: Cell cycle organisation > mitosis and meiosis > meiotic recombination > meiotic crossover > FANCM-MHF DNA remodeling complex
Species: Aegilops tauschii
Database: MapMan bin assignment (PLAZA 5.0)
Identifier: 13.3.5.5.4
Parent bin: Cell cycle organisation > mitosis and meiosis > meiotic recombination > meiotic crossover
Child terms with annotated genes: Cell cycle organisation > mitosis and meiosis > meiotic recombination > meiotic crossover > FANCM-MHF DNA remodeling complex > component MHF1 (1)

Cell cycle organisation > mitosis and meiosis > meiotic recombination > meiotic crossover > FANCM-MHF DNA remodeling complex > component MHF1 (1):
- AET2Gv20652700
